L-valine degradation in Trema orientale

Class: Amino-acid degradation. Proteins placed by automatic annotation (unreviewed entries).

Member: 3-hydroxyisobutyrate dehydrogenase (EC 1.1.1.31). Genes: TorRG33x02_031790 (A0A2P5FT77)
  3-hydroxy-2-methylpropanoate + NAD(+) = 2-methyl-3-oxopropanoate + NADH + H(+) [RHEA:17681]
